L-methionine biosynthesis via salvage pathway in Ammonifex degensii KC4

Class: Amino-acid biosynthesis. Proteins placed by automatic annotation (unreviewed entries).

Sub-pathway: L-methionine from S-methyl-5-thio-alpha-D-ribose 1-phosphate
Step 1 of 6: S-methyl-5-thioribose-1-phosphate isomerase (EC 5.3.1.23). Genes: mtnA (Adeg_0964, C9RCX2)
  5-(methylsulfanyl)-alpha-D-ribose 1-phosphate = 5-(methylsulfanyl)-D-ribulose 1-phosphate [RHEA:19989]
